Protein lipoylation via endogenous pathway in Corynebacterium choanae

Class: Protein modification. Proteins placed by automatic annotation (unreviewed entries).

Sub-pathway: protein N(6)-(lipoyl)lysine from octanoyl-[acyl-carrier-protein]
Step 1 of 2: lipoyl(octanoyl) transferase (EC 2.3.1.181). Genes: lipB (CCHOA_08000, A0A3G6J858)
  octanoyl-[ACP] + L-lysyl-[protein] = N(6)-octanoyl-L-lysyl-[protein] + holo-[ACP] + H(+) [RHEA:17665]
Step 2 of 2: lipoyl synthase (EC 2.8.1.8). Genes: lipA (CCHOA_08005, A0A3G6J889)
  [[Fe-S] cluster scaffold protein carrying a second [4Fe-4S](2+) cluster] + N(6)-octanoyl-L-lysyl-[protein] + 2 oxidized [2Fe-2S]-[ferredoxin] + 2 S-adenosyl-L-methionine + 4 H(+) = [[Fe-S] cluster scaffold protein] + N(6)-[(R)-dihydrolipoyl]-L-lysyl-[protein] + 4 Fe(3+) + 2 hydrogen sulfide + 2 5'-deoxyadenosine + 2 L-methionine + 2 reduced [2Fe-2S]-[ferredoxin] [RHEA:16585]
